# Thiamine metabolism - Bacteroides eggerthii
KEGG pathway beg00730
Organism: Bacteroides eggerthii (Prokaryotes > Bacteria > Bacteroidota > Bacteroides)
Derived from the reference map by orthology, which does not show that the pathway is active here.
Class: Metabolism > Metabolism of cofactors and vitamins

Thiamine biosynthesis, prokaryotes, AIR (+ DXP/tyrosine) => TMP/TPP (module M00127, partly present):
1) Sulfur-carrier protein => Adenylyl-[sulfur-carrier protein]. Reaction R07459. No gene is listed for this step.
2) Adenylyl-[sulfur-carrier protein] => Thiocarboxy-[sulfur-carrier protein]. Reaction R07461. No gene is listed for this step.
3) New starting compound: L-Tyrosine => Iminoglycine. L-Tyrosine + S-Adenosyl-L-methionine + Reduced acceptor <=> Iminoglycine + 4-Cresol + 5'-Deoxyadenosine + L-Methionine + Acceptor (R10246, EC 4.1.99.19). Catalysed by 2-iminoacetate synthase: thiH (INE88_03709).
4) 1-Deoxy-D-xylulose 5-phosphate + Iminoglycine + Thiocarboxy-[sulfur-carrier protein] => 2-[(2R,5Z)-2-Carboxy-4-methylthiazol-5(2H)-ylidene]ethyl phosphate. 1-Deoxy-D-xylulose 5-phosphate + Iminoglycine + Thiocarboxy-[sulfur-carrier protein] <=> 2-[(2R,5Z)-2-Carboxy-4-methylthiazol-5(2H)-ylidene]ethyl phosphate + Sulfur-carrier protein + 2 H2O (R10247, EC 2.8.1.10). Catalysed by thiazole synthase: thiG (INE88_03711).
5) 2-[(2R,5Z)-2-Carboxy-4-methylthiazol-5(2H)-ylidene]ethyl phosphate => 2-(2-Carboxy-4-methylthiazol-5-yl)ethyl phosphate. Reaction R09977. No gene is listed for this step.
6) New starting compound: Aminoimidazole ribotide => 4-Amino-2-methyl-5-(phosphooxymethyl)pyrimidine. Aminoimidazole ribotide + S-Adenosyl-L-methionine <=> 4-Amino-2-methyl-5-(phosphooxymethyl)pyrimidine + 5'-Deoxyadenosine + L-Methionine + Formate + CO (R03472, EC 4.1.99.17). Catalysed by phosphomethylpyrimidine synthase: thiC (INE88_03710).
7) 4-Amino-2-methyl-5-(phosphooxymethyl)pyrimidine => 4-Amino-5-hydroxymethyl-2-methylpyrimidine diphosphate. ATP + 4-Amino-2-methyl-5-(phosphooxymethyl)pyrimidine <=> ADP + 4-Amino-5-hydroxymethyl-2-methylpyrimidine diphosphate (R04509, EC 2.7.4.7). Catalysed by hydroxymethylpyrimidine/phosphomethylpyrimidine kinase: thiD (INE88_03706).
8) 4-Amino-5-hydroxymethyl-2-methylpyrimidine diphosphate + 2-(2-Carboxy-4-methylthiazol-5-yl)ethyl phosphate => Thiamin monophosphate. 4-Amino-5-hydroxymethyl-2-methylpyrimidine diphosphate + 2-(2-Carboxy-4-methylthiazol-5-yl)ethyl phosphate <=> Thiamin monophosphate + Diphosphate + CO2 (R10712, EC 2.5.1.3). Catalysed by thiamine-phosphate pyrophosphorylase: INE88_03707, thiE (INE88_03712).
9) Thiamin monophosphate => Thiamin diphosphate. ATP + Thiamin monophosphate <=> ADP + Thiamin diphosphate (R00617, EC 2.7.4.16). Catalysed by thiamine-monophosphate kinase: thiL (INE88_00757).

Thiamine salvage pathway, HMP/HET => TMP (module M00899, partly present):
1) 5-(2-Hydroxyethyl)-4-methylthiazole => 4-Methyl-5-(2-phosphooxyethyl)thiazole. Reaction R04448. No gene is listed for this step.
2) New starting compound: 4-Amino-5-hydroxymethyl-2-methylpyrimidine => 4-Amino-2-methyl-5-(phosphooxymethyl)pyrimidine. ATP + 4-Amino-5-hydroxymethyl-2-methylpyrimidine <=> ADP + 4-Amino-2-methyl-5-(phosphooxymethyl)pyrimidine (R03471, EC 2.7.1.49). Catalysed by hydroxymethylpyrimidine/phosphomethylpyrimidine kinase: thiD.
3) 4-Amino-2-methyl-5-(phosphooxymethyl)pyrimidine => 4-Amino-5-hydroxymethyl-2-methylpyrimidine diphosphate. Reaction R04509 (thiD), as in step 7 of module M00127.
4) 4-Amino-5-hydroxymethyl-2-methylpyrimidine diphosphate + 4-Methyl-5-(2-phosphooxyethyl)thiazole => Thiamin monophosphate. 4-Amino-5-hydroxymethyl-2-methylpyrimidine diphosphate + 4-Methyl-5-(2-phosphooxyethyl)thiazole <=> Diphosphate + Thiamin monophosphate (R03223, EC 2.5.1.3). Catalysed by thiamine-phosphate pyrophosphorylase: INE88_03707, thiE.

Further reactions:
Thiamin monophosphate => Thiamine. Thiamin monophosphate + H2O <=> Thiamine + Orthophosphate (R02135, EC 3.1.3.1, 3.1.3.100). Catalysed by alkaline phosphatase: phoB (INE88_01513); ribosome biogenesis GTPase / thiamine phosphate phosphatase: rsgA (INE88_02315).
Thiamine => Thiamin diphosphate. ATP + Thiamine <=> AMP + Thiamin diphosphate (R00619, EC 2.7.6.2). Catalysed by thiamine pyrophosphokinase: INE88_02216.
Thiamin diphosphate => Thiamin monophosphate. Thiamin diphosphate + H2O <=> Thiamin monophosphate + Orthophosphate (R00615, EC 3.6.1.-). Catalysed by ribosome biogenesis GTPase / thiamine phosphate phosphatase: rsgA.
Thiamin diphosphate => Thiamin triphosphate. Thiamin diphosphate + ADP <=> Thiamin triphosphate + AMP (R11319, EC 2.7.4.3). Catalysed by adenylate kinase: adk (INE88_02767).
D-Glyceraldehyde 3-phosphate + Pyruvate => 1-Deoxy-D-xylulose 5-phosphate. Pyruvate + D-Glyceraldehyde 3-phosphate <=> 1-Deoxy-D-xylulose 5-phosphate + CO2 (R05636, EC 2.2.1.7). Catalysed by 1-deoxy-D-xylulose-5-phosphate synthase: dxs_1 (INE88_00701), dxs_2 (INE88_02582).
